Lipoprotein biosynthesis (signal peptide cleavage) in Gluconobacter morbifer G707

Class: Protein modification. Proteins placed by automatic annotation (unreviewed entries).

Other members. Genes: lspA (GMO_26670, G6XME9)
